IMP biosynthesis via salvage pathway in Aspergillus coremiiformis

Class: Purine metabolism. Proteins placed by automatic annotation (unreviewed entries).

Other members. Genes: BDV28DRAFT_152693 (A0A5N6YU13)
